L-alanine degradation IV

Organism: Dokdonia sp. MED134
Source: GCF_000152925Cyc (gene list; steps from MetaCyc) (computationally predicted pathway/genome database)

Identifier: PWY1-2
Pathway class: L-alanine Degradation
Linked pathways: pyruvate -> pyruvate decarboxylation to acetyl CoA I
Expected taxonomic range: Bacteria; Archaea

Steps:
1. NAD+ + H2O + L-alanine => H+ + ammonium + NADH + pyruvate (EC 1.4.1.1; ALANINE-DEHYDROGENASE-RXN)

Genes (4): MED134_RS06400, MED134_RS14565, MED134_RS13185, MED134_RS10135
